Organism: Kangiella koreensis DSM 16069, genome GCF_000024085.1 (Gammaproteobacteria); 1 of 3 orthologous groups of one pathway present.

- SrkA, Homoserine kinase (COG2334; EC 2.7.1.39): KKOR_RS07980 (WP_015780610.1, 331 aa)
Not found in this genome: ThrB (COG0083), ThrC (COG0498)

Pathway or system: Threonine biosynthesis.
